Other glycan degradation - Verticillium alfalfae
KEGG pathway val00511
Organism: Verticillium alfalfae (Eukaryotes > Fungi > Ascomycetes > Sordariomycetes)
Genes are placed on KEGG's reference pathway by orthology. The organism may not use every step.
Class: Metabolism > Glycan biosynthesis and metabolism

## Genes
  VDBG_06478: beta-galactosidase [K01190; EC 3.2.1.23]
  VDBG_10044: beta-galactosidase [K01190; EC 3.2.1.23]
  VDBG_00283: hypothetical protein [K12373; EC 3.2.1.52]
  VDBG_03177: glycosyl hydrolase [K12373; EC 3.2.1.52]
  VDBG_04943: chitooligosaccharidolytic beta-N-acetylglucosaminidase [K12373; EC 3.2.1.52]
  VDBG_04757: alpha-mannosidase [K01191; EC 3.2.1.24]
  VDBG_05345: alpha-mannosidase [K01191; EC 3.2.1.24]
  VDBG_07992: beta-mannosidase [K01192; EC 3.2.1.25]
  VDBG_09894: beta-mannosidase [K01192; EC 3.2.1.25]
  VDBG_02509: alpha-L-fucosidase [K15923; EC 3.2.1.51]
